EMBL GEMs Idiomarina woesei DSM 27808: Amino Acid Metabolism
Organism: Idiomarina woesei DSM 27808
4 reactions and 4 genes.
The model file names no subsystems; reactions are grouped by the subsystem or pathway that their identifiers have in BiGG, VMH, KEGG or MetaCyc, so a group may be only a fragment of its pathway.

1. L-alanine dehydrogenase (ALAD_L), EC 1.4.1.1
   L-Alanine + H2O + NAD+ → H+ + NADH + Ammonium + Pyruvate  (cytosol)
   Genes: WP_055437894.1

2. Carboxyspermidine dehydrogenase (CSPMDDH), EC 1.5.1.43
   L-Aspartate 4-semialdehyde + H+ + NADPH + Putrescine → H2O + NADP+ + Carboxyspermidine  (cytosol)
   Genes: WP_055438543.1

3. Carboxynorspermidine decarboxylase (CSPMDDC), EC 4.1.1.96
   H+ + Carboxyspermidine → CO2 + Spermidine  (cytosol)
   Genes: WP_055438542.1

4. Ornithine transacetylase (ORNTAC), EC 2.3.1.35
   N2-Acetyl-L-ornithine + L-Glutamate ⇌ N-Acetyl-L-glutamate + Ornithine  (cytosol)
   Genes: WP_055438956.1

Genes: WP_055437894.1, WP_055438542.1, WP_055438543.1, WP_055438956.1